One subsystem of Path2Models BMID000000141402, a genome-scale metabolic model of Burkholderia sp. (strain 383): 26 reactions and 69 genes.
The model assigns no subsystems; reactions are grouped by the KEGG pathway of their KEGG reaction, so a group may be only a fragment of its pathway. Arrows are two-way because the pipeline did not curate directions.

1. oxalosuccinate carboxy-lyase (2-oxoglutarate-forming), EC 1.1.1.41, 1.1.1.42, 4.1.1.-
   H(+) + oxalatosuccinate(3-) ⇌ CO(2) + 2-oxoglutarate  (intracellular)
   Genes: Bcep18194_A5855 or Bcep18194_A5856 or MetaCyc_GHLS_2742_MONOMER or MetaCyc_GHLS_2743_MONOMER

2. R00621, EC 1.2.4.2
   2 H(+) + 2-oxoglutarate + Thiamine diphosphate ⇌ CO(2) + 3-Carboxy-1-hydroxypropyl-ThPP  (intracellular)
   Genes: Bcep18194_A4649 or Bcep18194_A4363 or Bcep18194_A4650 or Bcep18194_A4651 or Bcep18194_A5441

3. R03316, EC 1.2.4.2
   [Dihydrolipoyllysine-residue succinyltransferase] S-succinyldihydrolipoyllysine + Thiamine diphosphate ⇌ 3-Carboxy-1-hydroxypropyl-ThPP + Enzyme N6-(lipoyl)lysine  (intracellular)
   Genes: Bcep18194_A4649 or Bcep18194_A4363 or Bcep18194_A4650 or Bcep18194_A4651 or Bcep18194_A5441

4. R03270, EC 1.2.4.1
   H(+) + [Dihydrolipoyllysine-residue acetyltransferase] S-acetyldihydrolipoyllysine + Thiamine diphosphate ⇌ 2-Hydroxyethyl-ThPP + Enzyme N6-(lipoyl)lysine  (intracellular)
   Genes: Bcep18194_A5139 or Bcep18194_A5140 or Bcep18194_A5443 or Bcep18194_B1007 or Bcep18194_B1009 or Bcep18194_A4363 or Bcep18194_A4651 or Bcep18194_A5138 or Bcep18194_A5441 or Bcep18194_A5442

5. pyruvate:thiamin diphosphate acetaldehydetransferase (decarboxylating), EC 1.2.4.1, 2.2.1.6, 4.1.1.1
   H(+) + H(+) + pyruvate + Thiamine diphosphate ⇌ CO(2) + 2-Hydroxyethyl-ThPP  (intracellular)
   Genes: Bcep18194_A5139 or Bcep18194_A5140 or Bcep18194_A5443 or Bcep18194_B1007 or Bcep18194_B1009 or Bcep18194_A3318 or Bcep18194_A5591 or Bcep18194_A5592 or Bcep18194_B1111 or Bcep18194_B2312 or Bcep18194_C6721 or Bcep18194_A4363 or Bcep18194_A4651 or Bcep18194_A5138 or Bcep18194_A5441 or Bcep18194_A5442 or MetaCyc_GHLS_6279_MONOMER or MetaCyc_GHLS_4426_MONOMER or MetaCyc_GHLS_4428_MONOMER or MetaCyc_GHLS_2003_MONOMER or MetaCyc_GHLS_2004_MONOMER or MetaCyc_GHLS_2318_MONOMER

6. GTP:oxaloacetate carboxy-lyase (adding GTP;phosphoenolpyruvate-forming), EC 4.1.1.32
   H(+) + oxaloacetate + GTP ⇌ CO(2) + GDP(2-) + phosphoenolpyruvate  (intracellular)
   Genes: Bcep18194_B1511 or Bcep18194_A5753 or MetaCyc_GHLS_4930_MONOMER

7. ITP:oxaloacetate carboxy-lyase (adding ITP; phosphoenolpyruvate-forming), EC 4.1.1.32, 4.1.1.49
   H(+) + CO(2) + phosphoenolpyruvate + IDP ⇌ ITP(3-) + oxaloacetate  (intracellular)
   Genes: Bcep18194_B1511 or Bcep18194_A5753

8. Succinate:CoA ligase (IDP-forming), EC 6.2.1.4
   H(+) + phosphate + IDP + succinyl-CoA(5-) ⇌ CoA + succinate(2-) + ITP(3-)  (intracellular)
   Genes: Bcep18194_A5975 or Bcep18194_A5976

9. Succinate:CoA ligase (ADP-forming), EC 6.2.1.4, 6.2.1.5
   ADP + phosphate + succinyl-CoA(5-) ⇌ CoA + succinate(2-) + ATP  (intracellular)
   Genes: Bcep18194_A5975 or Bcep18194_A5976

10. Succinate:CoA ligase (GDP-forming), EC 6.2.1.4
   H(+) + CoA + succinate(2-) + GTP ⇌ GDP(2-) + phosphate + succinyl-CoA(5-)  (intracellular)
   Genes: Bcep18194_A5975 or Bcep18194_A5976

11. succinyl-CoA:enzyme N6-(dihydrolipoyl)lysine S-succinyltransferase, EC 2.3.1.61
   dihydrolipoylprotein + succinyl-CoA(5-) ⇌ CoA + [Dihydrolipoyllysine-residue succinyltransferase] S-succinyldihydrolipoyllysine  (intracellular)
   Genes: Bcep18194_A4650 or Bcep18194_A4363 or Bcep18194_A4649 or Bcep18194_A4651 or Bcep18194_A5441

12. 2-oxoglutarate:ferredoxin oxidoreductase (decarboxylating), EC 1.2.7.3
   2 H(+) + CO(2) + 2 reduced ferredoxin + succinyl-CoA(5-) ⇌ CoA + 2 oxidized ferredoxin + 2-oxoglutarate  (intracellular)
   Genes: Bcep18194_A4363 or Bcep18194_A4649 or Bcep18194_A4650 or Bcep18194_A4651 or Bcep18194_A5441

13. Isocitrate:NAD+ oxidoreductase (decarboxylating), EC 1.1.1.286, 1.1.1.41
   NAD(+) + isocitrate(3-) ⇌ NADH(2-) + CO(2) + 2-oxoglutarate  (intracellular)
   Genes: Bcep18194_A5855 or Bcep18194_A5856

14. pyruvate:ferredoxin 2-oxidoreductase (CoA-acetylating), EC 1.2.7.-, 1.2.7.1
   H(+) + CO(2) + reduced ferredoxin + acetyl-CoA(4-) ⇌ CoA + oxidized ferredoxin + pyruvate  (intracellular)
   Genes: Bcep18194_A4363 or Bcep18194_A4651 or Bcep18194_A5138 or Bcep18194_A5139 or Bcep18194_A5140 or Bcep18194_A5441 or Bcep18194_A5442 or Bcep18194_A5443 or Bcep18194_B1007 or Bcep18194_B1009

15. Pyruvate:carbon-dioxide ligase (ADP-forming), EC 6.4.1.1
   pyruvate + ATP + bicarbonate ⇌ H(+) + oxaloacetate + ADP + phosphate  (intracellular)
   Genes: Bcep18194_C7328 or MetaCyc_GHLS_7412_MONOMER

16. acetyl-CoA:oxaloacetate C-acetyltransferase (thioester-hydrolysing), EC 2.3.3.1, 2.3.3.3, 4.1.3.7
   H2O + acetyl-CoA(4-) + oxaloacetate ⇌ H(+) + CoA + citrate  (intracellular)
   Genes: Bcep18194_B1148 or Bcep18194_B2147 or Bcep18194_C6702 or Bcep18194_B1721 or Bcep18194_B2155 or Bcep18194_B2641 or Bcep18194_C7154 or Bcep18194_C7288 or Bcep18194_C7302 or MetaCyc_GHLS_4567_MONOMER or MetaCyc_GHLS_5566_MONOMER or MetaCyc_GHLS_6786_MONOMER

17. citrate hydro-lyase (cis-aconitate-forming), EC 4.2.1.3, 4.2.1.4
   H2O + cis-aconitate(3-) ⇌ citrate  (intracellular)
   Genes: Bcep18194_B0143 or Bcep18194_B1125 or Bcep18194_B2158 or MetaCyc_GHLS_3556_MONOMER or MetaCyc_GHLS_4544_MONOMER or MetaCyc_GHLS_5577_MONOMER or MetaCyc_GHLS_5759_MONOMER or MetaCyc_GHLS_5760_MONOMER

18. acetyl-CoA:oxaloacetate C-acetyltransferase [(pro-S)-carboxymethyl-forming, ADP-phosphorylating], EC 2.3.3.8, 4.1.3.6
   CoA + citrate + ATP ⇌ acetyl-CoA(4-) + oxaloacetate + ADP + phosphate  (intracellular)
   Genes: Bcep18194_B1148 or Bcep18194_B2147 or Bcep18194_C6702 or Bcep18194_B1721 or Bcep18194_B2155 or Bcep18194_B2641 or Bcep18194_C7154 or Bcep18194_C7288 or Bcep18194_C7302

19. acetyl-CoA:enzyme N6-(dihydrolipoyl)lysine S-acetyltransferase, EC 2.3.1.12
   dihydrolipoylprotein + acetyl-CoA(4-) ⇌ CoA + [Dihydrolipoyllysine-residue acetyltransferase] S-acetyldihydrolipoyllysine  (intracellular)
   Genes: Bcep18194_A5138 or Bcep18194_A5442 or Bcep18194_A4363 or Bcep18194_A4651 or Bcep18194_A5139 or Bcep18194_A5140 or Bcep18194_A5441 or Bcep18194_A5443 or Bcep18194_B1007 or Bcep18194_B1009

20. (S)-malate:NAD+ oxidoreductase, EC 1.1.1.299, 1.1.1.37, 1.1.1.38
   H(+) + NADH(2-) + oxaloacetate ⇌ NAD(+) + (S)-malate  (intracellular)
   Genes: Bcep18194_B2154 or MetaCyc_GHLS_5317_MONOMER or MetaCyc_GHLS_5573_MONOMER

21. (S)-malate hydro-lyase (fumarate-forming), EC 4.2.1.2
   H2O + fumarate(2-) ⇌ (S)-malate  (intracellular)
   Genes: Bcep18194_A4203 or Bcep18194_A5523 or MetaCyc_GHLS_1052_MONOMER or MetaCyc_GHLS_2401_MONOMER

22. enzyme N6-(dihydrolipoyl)lysine:NAD+ oxidoreductase, EC 1.8.1.4
   H(+) + NADH(2-) + Enzyme N6-(lipoyl)lysine ⇌ dihydrolipoylprotein + NAD(+)  (intracellular)
   Genes: Bcep18194_A4363 or Bcep18194_A4651 or Bcep18194_A5441 or Bcep18194_A4649 or Bcep18194_A4650 or Bcep18194_A4360 or Bcep18194_A4361 or Bcep18194_A4362 or Bcep18194_A5138 or Bcep18194_A5139 or Bcep18194_A5140 or Bcep18194_A5442 or Bcep18194_A5443 or Bcep18194_B1007 or Bcep18194_B1009

23. ATP:oxaloacetate carboxy-lyase (transphosphorylating;phosphoenolpyruvate-forming), EC 4.1.1.49
   CO(2) + ADP + phosphoenolpyruvate ⇌ ATP + oxaloacetate  (intracellular)
   Genes: Bcep18194_A5753 or Bcep18194_B1511

24. Succinate:ubiquinone oxidoreductase, EC 1.3.5.1
   succinate(2-) + Ubiquinone ⇌ Ubiquinol + fumarate(2-)  (intracellular)
   Genes: Bcep18194_B2149 or Bcep18194_B2150 or Bcep18194_B2151 or Bcep18194_B2152

25. Isocitrate:NADP+ oxidoreductase, EC 1.1.1.42
   H(+) + oxalatosuccinate(3-) + NADPH ⇌ NADP(+) + isocitrate(3-)  (intracellular)
   Genes: Bcep18194_A5855 or Bcep18194_A5856

26. isocitrate hydro-lyase (cis-aconitate-forming), EC 4.2.1.3
   H2O + cis-aconitate(3-) ⇌ isocitrate(3-)  (intracellular)
   Genes: Bcep18194_B0143 or Bcep18194_B1125 or Bcep18194_B2158

Subsystem: Citrate cycle (TCA cycle)